Exopolysaccharide biosynthesis - Maribacter sp. HTCC2170
KEGG pathway fbc00543
Organism: Maribacter sp. HTCC2170 (Prokaryotes > Bacteria > Bacteroidota > Maribacter)
The steps and any description are KEGG's general ones. This genome's genes are matched to them by orthology.
Class: Metabolism > Glycan biosynthesis and metabolism

## Genes
FB2170_11246: glycosyl transferase, group 2 family protein [K11936; EC 2.4.1.-]
FB2170_11206: hypothetical protein [K00640; EC 2.3.1.30]
